Organism: Homo sapiens

Predicted complexes listed under this subunit:
[this subunit], NEU4 [hu.MAP3]
CELA2B, [this subunit] [hu.MAP2]

Subunit: RPUSD2